# Citrate cycle (TCA cycle) - Hyphomicrobium nitrativorans
KEGG pathway hni00020
Organism: Hyphomicrobium nitrativorans (Prokaryotes > Bacteria > Alphaproteobacteria > Hyphomicrobium)
Projected from a reference pathway through KEGG orthologs, so not all of it need apply to this organism.
Class: Metabolism > Carbohydrate metabolism

## Citrate cycle, first carbon oxidation, oxaloacetate => 2-oxoglutarate (module M00010, complete in this genome)
1. Oxaloacetate + Acetyl-CoA <=> Citrate. Citrate + CoA <=> Acetyl-CoA + H2O + Oxaloacetate (R00351, EC 2.3.3.1). Catalysed by citrate synthase: gltA (W911_11220).
2. Citrate <=> Isocitrate. Citrate <=> cis-Aconitate + H2O (R01325, EC 4.2.1.3). Catalysed by aconitate hydratase: W911_01805. Then: Isocitrate <=> cis-Aconitate + H2O (R01900, EC 4.2.1.3). Catalysed by aconitate hydratase: W911_01805. Alternatively: Citrate <=> Isocitrate (R01324, EC 4.2.1.3). Catalysed by aconitate hydratase: W911_01805.
3. Isocitrate => 2-Oxoglutarate. Isocitrate + NADP+ <=> Oxalosuccinate + NADPH + H+ (R01899, EC 1.1.1.42). Catalysed by isocitrate dehydrogenase: W911_11765. Then: Oxalosuccinate <=> 2-Oxoglutarate + CO2 (R00268, EC 1.1.1.42). Catalysed by isocitrate dehydrogenase: W911_11765. Alternatively: Isocitrate + NADP+ <=> 2-Oxoglutarate + CO2 + NADPH + H+ (R00267, EC 1.1.1.42). Catalysed by isocitrate dehydrogenase: W911_11765.

## Pyruvate oxidation, pyruvate => acetyl-CoA (module M00307, complete in this genome)
1. Pyruvate + Thiamin diphosphate => 2-(alpha-Hydroxyethyl)thiamine diphosphate. Pyruvate + Thiamin diphosphate <=> 2-(alpha-Hydroxyethyl)thiamine diphosphate + CO2 (R00014, EC 1.2.4.1). Catalysed by pyruvate dehydrogenase E1 component subunit alpha: W911_10940; pyruvate dehydrogenase E1 component subunit beta: W911_10945; pyruvate dehydrogenase E1 component: aceE (W911_07030), aceE (W911_14370).
2. 2-(alpha-Hydroxyethyl)thiamine diphosphate + Enzyme N6-(lipoyl)lysine <=> [Dihydrolipoyllysine-residue acetyltransferase] S-acetyldihydrolipoyllysine + Thiamin diphosphate (R03270, EC 1.2.4.1). Catalysed by pyruvate dehydrogenase E1 component subunit alpha: W911_10940; pyruvate dehydrogenase E1 component subunit beta: W911_10945; pyruvate dehydrogenase E1 component: aceE.
3. [Dihydrolipoyllysine-residue acetyltransferase] S-acetyldihydrolipoyllysine <=> Acetyl-CoA + Enzyme N6-(dihydrolipoyl)lysine. Acetyl-CoA + Enzyme N6-(dihydrolipoyl)lysine <=> CoA + [Dihydrolipoyllysine-residue acetyltransferase] S-acetyldihydrolipoyllysine (R02569, EC 2.3.1.12). Catalysed by pyruvate dehydrogenase E2 component (dihydrolipoyllysine-residue acetyltransferase): W911_14375.
Alternative to steps 1-3: Pyruvate => Acetyl-CoA. Pyruvate + CoA + NAD+ <=> Acetyl-CoA + CO2 + NADH + H+ (R00209, EC 1.2.1.104). Catalysed by pyruvate dehydrogenase E1 component subunit alpha: W911_10940; pyruvate dehydrogenase E1 component subunit beta: W911_10945; pyruvate dehydrogenase E1 component: aceE; dihydrolipoyl dehydrogenase: W911_01445, W911_14380; pyruvate dehydrogenase E2 component (dihydrolipoyllysine-residue acetyltransferase): W911_14375.
4. Enzyme N6-(dihydrolipoyl)lysine <=> Enzyme N6-(lipoyl)lysine. Enzyme N6-(dihydrolipoyl)lysine + NAD+ <=> Enzyme N6-(lipoyl)lysine + NADH + H+ (R07618, EC 1.8.1.4). Catalysed by dihydrolipoyl dehydrogenase: W911_01445, W911_14380.

## Citrate cycle (TCA cycle, Krebs cycle) (module M00009, partly present)
1. Acetyl-CoA + Oxaloacetate <=> Citrate. Reaction R00351 (gltA), as in step 1 of module M00010.
2. Citrate <=> Isocitrate. Reaction R01325 (W911_01805), as in step 2 of module M00010. Then: Reaction R01900 (W911_01805), as in step 2 of module M00010. Alternatively: Reaction R01324 (W911_01805), as in step 2 of module M00010.
3. Isocitrate => 2-Oxoglutarate. Reaction R01899 (W911_11765), as in step 3 of module M00010. Then: Reaction R00268 (W911_11765), as in step 3 of module M00010. Alternatively: Reaction R00267 (W911_11765), as in step 3 of module M00010.
4. 2-Oxoglutarate + Enzyme N6-(lipoyl)lysine => [Dihydrolipoyllysine-residue succinyltransferase] S-succinyldihydrolipoyllysine. 2-Oxoglutarate + Thiamin diphosphate <=> 3-Carboxy-1-hydroxypropyl-ThPP + CO2 (R00621, EC 1.2.4.2). Catalysed by 2-oxoglutarate dehydrogenase E1 component: sucA (W911_02305). Then: 3-Carboxy-1-hydroxypropyl-ThPP + Enzyme N6-(lipoyl)lysine <=> [Dihydrolipoyllysine-residue succinyltransferase] S-succinyldihydrolipoyllysine + Thiamin diphosphate (R03316, EC 1.2.4.2). Catalysed by 2-oxoglutarate dehydrogenase E1 component: sucA. Alternatively: 2-Oxoglutarate + Enzyme N6-(lipoyl)lysine <=> [Dihydrolipoyllysine-residue succinyltransferase] S-succinyldihydrolipoyllysine + CO2 (R01700, EC 1.2.4.2). Catalysed by 2-oxoglutarate dehydrogenase E1 component: sucA.
5. [Dihydrolipoyllysine-residue succinyltransferase] S-succinyldihydrolipoyllysine <=> Succinyl-CoA + Enzyme N6-(dihydrolipoyl)lysine. Reaction R02570. No gene is listed for this step.
6. Enzyme N6-(dihydrolipoyl)lysine <=> Enzyme N6-(lipoyl)lysine. Reaction R07618 (W911_01445, W911_14380), as in step 4 of module M00307.
7. Succinyl-CoA <=> Succinate. ATP + Succinate + CoA <=> ADP + Orthophosphate + Succinyl-CoA (R00405, EC 6.2.1.5). Catalysed by succinyl-CoA synthetase alpha subunit: W911_02295; succinyl-CoA synthetase beta subunit: sucC (W911_02290).
8. Succinate <=> Fumarate. Quinone + Succinate <=> Hydroquinone + Fumarate (R02164, EC 1.3.5.1). Catalysed by succinate dehydrogenase flavoprotein subunit: W911_01730; succinate dehydrogenase iron-sulfur subunit: sdhB (W911_02265); succinate dehydrogenase cytochrome b subunit: W911_01740; succinate dehydrogenase membrane anchor subunit: W911_01735.
9. Fumarate <=> (S)-Malate. (S)-Malate <=> Fumarate + H2O (R01082, EC 4.2.1.2). Catalysed by fumarate hydratase, class II: fumC (W911_15685).
10. (S)-Malate <=> Oxaloacetate. (S)-Malate + NAD+ <=> Oxaloacetate + NADH + H+ (R00342, EC 1.1.1.37). Catalysed by malate dehydrogenase: W911_02285.

## Further reactions
Oxaloacetate => Phosphoenolpyruvate. GTP + Oxaloacetate <=> GDP + Phosphoenolpyruvate + CO2 (R00431, EC 4.1.1.32). Catalysed by phosphoenolpyruvate carboxykinase (GTP): W911_00070.
Oxaloacetate => Phosphoenolpyruvate. ITP + Oxaloacetate <=> IDP + Phosphoenolpyruvate + CO2 (R00726, EC 4.1.1.32). Catalysed by phosphoenolpyruvate carboxykinase (GTP): W911_00070.

## Modules complete in this genome
Citrate cycle, first carbon oxidation, oxaloacetate => 2-oxoglutarate (M00010)
Gluconeogenesis, oxaloacetate => fructose-6P (M00003)
Pyruvate oxidation, pyruvate => acetyl-CoA (M00307)
